phaeogem Fistulifera solaris: nicotine biosynthesis
Organism: Fistulifera solaris
3 reactions and 10 genes.

reaction | equation | compartment | EC | gene rule | PMID
L-ASPARTATE-OXID-RXN: L-aspartate oxidase | L-aspartate + dioxygen => H+ + 2-iminosuccinate + hydrogen peroxide | cytosol | - | FisN_15Hh182 and FisN_15Lh182 | -
QUINOLINATE-SYNTHA-RXN: quinolinate synthase | 2-iminosuccinate + glycerone phosphate => quinolinate + 2 H2O + phosphate | cytosol | - | FisN_3Hh117 and FisN_3Lh117 | -
QUINOPRIBOTRANS-RXN: nicotinate-nucleotide pyrophosphorylase | 5-phospho-α-D-ribose 1-diphosphate + quinolinate + 2 H+ => β-nicotinate D-ribonucleotide + diphosphate + CO2 | cytosol | - | (FisN_16Hh011 and FisN_16Lh011) or (FisN_25Hh217 and FisN_25Lh217) or (FisN_23Lh145 and FisN_23Hh145) or (FisN_15Hh182 and FisN_15Lh182) | -

Genes: FisN_15Hh182, FisN_15Lh182, FisN_3Hh117, FisN_3Lh117, FisN_16Hh011, FisN_16Lh011, FisN_25Hh217, FisN_25Lh217, FisN_23Lh145, FisN_23Hh145